A KEGG organism pathway
Organism: Pygoscelis adeliae (Adelie penguin) (Eukaryotes > Animals > Birds > other Neoaves)
Genes are placed on KEGG's reference pathway by orthology. The organism may not use every step.
Only part of this genome's gene assignments is listed here.

[Genes]
* POLR1A (103923534): DNA-directed RNA polymerase I subunit RPA1 [K02999; EC 2.7.7.6]
* POLR1B (103923102): DNA-directed RNA polymerase I subunit RPA2 [K03002; EC 2.7.7.6]
* POLR1F (103918723): DNA-directed RNA polymerase I subunit RPA43 [K03004]
* POLR1E (103914610): DNA-directed RNA polymerase I subunit RPA49 [K03005]
* 103912921: DNA-directed RNA polymerase II subunit RPB11 [K03008]
* POLR2K (103916124): DNA-directed RNA polymerases I, II, and III subunit RPABC4 [K03009]
* POLR2B (103921755): DNA-directed RNA polymerase II subunit RPB2 [K03010; EC 2.7.7.6]
* POLR2C (103913555): DNA-directed RNA polymerase II subunit RPB3 [K03011]
* POLR2D (103912817): DNA-directed RNA polymerase II subunit RPB4 [K03012]
* POLR2E (103922942): DNA-directed RNA polymerases I, II, and III subunit RPABC1 [K03013]
* POLR2H (103925628): DNA-directed RNA polymerases I, II, and III subunit RPABC3 [K03016]
* POLR2I (103917266): DNA-directed RNA polymerase II subunit RPB9 [K03017]
* POLR3A (103920880): DNA-directed RNA polymerase III subunit RPC1 [K03018; EC 2.7.7.6]
* 103925901: DNA-directed RNA polymerases I and III subunit RPAC2 [K03020]
* POLR3B (103924441): DNA-directed RNA polymerase III subunit RPC2 [K03021; EC 2.7.7.6]
* POLR3H (103915190): DNA-directed RNA polymerase III subunit RPC8 [K03022]
* POLR3G (103922205): DNA-directed RNA polymerase III subunit RPC7 [K03024]
* POLR3F (103921490): DNA-directed RNA polymerase III subunit RPC6 [K03025]
* 103922889: DNA-directed RNA polymerases I and III subunit RPAC1 [K03027]
* POLR3E (103913493): DNA-directed RNA polymerase III subunit RPC5 [K14721]
* CRCP (103924844): DNA-directed RNA polymerase III subunit RPC9 [K25304]

This pathway is RNA polymerase - Pygoscelis adeliae (Adelie penguin).
KEGG pathway padl03020
Class: Genetic Information Processing > Transcription
